Organism: Helianthus annuus
Source: MapMan bin assignment (PLAZA 5.0)

Genes assigned to this bin (2):
- HanXRQChr03g0082771
- HanXRQChr08g0226841

MapMan bin: Protein modification > acetylation > NatA N-terminal acetylase complex > catalytic component NAA10
Identifier: 18.2.1.1
Parent bin: Protein modification > acetylation > NatA N-terminal acetylase complex
